superpathway of guanosine nucleotides de novo biosynthesis I

Organism: Theobroma cacao
Source: CocoaCyc enzyme list, placed on PMN pathways by enzyme name (computationally predicted pathway/genome database)

Steps:
[guanosine ribonucleotides de novo biosynthesis]
1. IMP + H2O + NAD+ <=> XMP + NADH + H+ (EC 1.1.1.205; IMP-DEHYDROG-RXN)
   enzyme: inosine 5'-monophosphate dehydrogenase, encoded by Thecc.09G018800
2. XMP + H2O + L-glutamine + ATP => 2 H+ + L-glutamate + GMP + diphosphate + AMP (EC 6.3.5.2; GMP-SYN-GLUT-RXN)
   enzyme: xanthosine-5'-phosphate:L-glutamine amido-ligase (AMP-forming), encoded by Thecc.03G279500
3. ATP + GMP <=> ADP + GDP (EC 2.7.4.8; GUANYL-KIN-RXN)
   enzyme: guanylate kinase, encoded by Thecc.04G219500, Thecc.05G159400
4. ATP + GDP => ADP + GTP (EC 2.7.4.6; GDPKIN-RXN)
   no enzyme is linked to this step in the database
[guanosine deoxyribonucleotides de novo biosynthesis I]
5. GDP + a reduced thioredoxin => dGDP + an oxidized thioredoxin + H2O (EC 1.17.4.1; GDPREDUCT-RXN)
   enzyme: ribonucleoside-diphosphate reductase, encoded by Thecc.08G156400, Thecc.08G156300, Thecc.01G117700, Thecc.04G036600, Thecc.04G220500
6. ATP + dGDP => ADP + dGTP (EC 2.7.4.6; DGDPKIN-RXN)
   no enzyme is linked to this step in the database

Genes (9): Thecc.09G018800, Thecc.03G279500, Thecc.04G219500, Thecc.05G159400, Thecc.08G156400, Thecc.08G156300, Thecc.01G117700, Thecc.04G036600, Thecc.04G220500

Identifier: PWY-7228
Pathway class: Purine Nucleotide De Novo Biosynthesis
Sub-pathways: guanosine deoxyribonucleotides de novo biosynthesis I; guanosine ribonucleotides de novo biosynthesis
Linked pathways: IMP -> Inosine-5'-phosphate Biosynthesis
Evidence in the reference record: computational
